Organism: Brachypodium distachyon
Source: MapMan bin assignment (PLAZA 5.0)

Subgroup 1 (2):
LOC100842478, LOC100822202

Regulatory hypusination (2):
LOC100823998, LOC100823824

MapMan bin: Protein biosynthesis > translation elongation > eEF5 poly-P/G elongation factor activity
Identifier: 17.5.3
Parent bin: Protein biosynthesis > translation elongation
Child terms with annotated genes: Protein biosynthesis > translation elongation > eEF5 poly-P/G elongation factor activity > poly-P/G elongation factor (eEF5/eIF5A) (2); Protein biosynthesis > translation elongation > eEF5 poly-P/G elongation factor activity > regulatory eEF5 hypusination (2)
